Protoporphyrin-IX biosynthesis in Actinoplanes missouriensis 431

Class: Porphyrin-containing compound metabolism. Proteins placed by automatic annotation (unreviewed entries).

Sub-pathway: 5-aminolevulinate from L-glutamyl-tRNA(Glu)
Step 1 of 2: glutamyl-tRNA reductase (EC 1.2.1.70). Genes: hemA (AMIS_75820, I0HIG5)
  (S)-4-amino-5-oxopentanoate + tRNA(Glu) + NADP(+) = L-glutamyl-tRNA(Glu) + NADPH + H(+) [RHEA:12344]
Step 2 of 2: glutamate-1-semialdehyde 2,1-aminomutase (EC 5.4.3.8). Genes: hemL (AMIS_1860, I0GXB9)
  (S)-4-amino-5-oxopentanoate = 5-aminolevulinate [RHEA:14265]

Sub-pathway: coproporphyrinogen-III from 5-aminolevulinate
Step 1 of 4: porphobilinogen synthase (EC 4.2.1.24). Genes: AMIS_75790 (I0HIG2)
  2 5-aminolevulinate = porphobilinogen + 2 H2O + H(+) [RHEA:24064]
Step 2 of 4: hydroxymethylbilane synthase (EC 2.5.1.61). Genes: hemC (AMIS_5580, I0GYE1), hemC (AMIS_75810, I0HIG4)
  4 porphobilinogen + H2O = hydroxymethylbilane + 4 NH4(+) [RHEA:13185]
Step 4 of 4: uroporphyrinogen decarboxylase (EC 4.1.1.37). Genes: hemE (AMIS_68300, I0HGB3)
  uroporphyrinogen III + 4 H(+) = coproporphyrinogen III + 4 CO2 [RHEA:19865]
